Oxalate degradation in Nonomuraea turkmeniaca

Class: Metabolic intermediate degradation. Proteins placed by automatic annotation (unreviewed entries).

Sub-pathway: CO(2) and formate from oxalate
Step 1 of 2: formyl-CoA transferase (EC 2.8.3.16). Genes: frc (ETD86_49675, A0A5S4EWM7)
  formyl-CoA + oxalate = oxalyl-CoA + formate [RHEA:16545]
